Organism: Bacillus infantis NRRL B-14911. Proteins placed by automatic annotation (unreviewed entries).

Sub-pathway: 1,4-dihydroxy-2-naphthoate from chorismate
Step 1 of 7: isochorismate synthase (EC 5.4.4.2). Genes: menF (N288_20420, U5LH05)
  chorismate = isochorismate [RHEA:18985]
Step 2 of 7: 2-succinyl-5-enolpyruvyl-6-hydroxy-3-cyclohexene-1-carboxylic-acid synthase (EC 2.2.1.9). Genes: menD (N288_20415, U5LES1)
  isochorismate + 2-oxoglutarate + H(+) = 5-enolpyruvoyl-6-hydroxy-2-succinyl-cyclohex-3-ene-1-carboxylate + CO2 [RHEA:25593]
Step 3 of 7: 2-succinyl-6-hydroxy-2,4-cyclohexadiene-1-carboxylate synthase (EC 4.2.99.20). Genes: menH (N288_20410, U5LDM6)
  5-enolpyruvoyl-6-hydroxy-2-succinyl-cyclohex-3-ene-1-carboxylate = (1R,6R)-6-hydroxy-2-succinyl-cyclohexa-2,4-diene-1-carboxylate + pyruvate [RHEA:25597]
Step 4 of 7: o-succinylbenzoate synthase (EC 4.2.1.113). Genes: menC (N288_20395, U5LH01)
  (1R,6R)-6-hydroxy-2-succinyl-cyclohexa-2,4-diene-1-carboxylate = 2-succinylbenzoate + H2O [RHEA:10196]
Step 5 of 7: o-succinylbenzoate--CoA ligase (EC 6.2.1.26). Genes: menE (N288_20400, U5LH69)
  2-succinylbenzoate + ATP + CoA = 2-succinylbenzoyl-CoA + AMP + diphosphate [RHEA:17009]
Step 6 of 7: 1,4-dihydroxy-2-naphthoyl-CoA synthase (EC 4.1.3.36). Genes: menB (N288_20405, U5LEW3)
  2-succinylbenzoyl-CoA + H(+) = 1,4-dihydroxy-2-naphthoyl-CoA + H2O [RHEA:26562]

Pathway: 1,4-dihydroxy-2-naphthoate biosynthesis (quinol/quinone metabolism) in Bacillus infantis NRRL B-14911.
